Thymidylate biosynthesis in Hyphomonas neptunium ATCC 15444

Genome GCF_000013025.1 (Alphaproteobacteria); 4 of 7 orthologous groups present.

- Dcd, dCTP deaminase (COG0717; EC 3.5.4.13): HNE_RS13225 (WP_035592120.1, 338 aa)
  dCTP + H2O + H(+) = dUTP + NH4(+)
- Dut, dUTP pyrophosphatase (dUTPase) (COG0756; EC 3.6.1.23): HNE_RS16165 (WP_011648235.1, 151 aa)
  dUTP + H2O = dUMP + diphosphate + H(+)
- ThyA, Thymidylate synthase (COG0207; EC 2.1.1.45): HNE_RS02295 (WP_011645489.1, 264 aa)
  dUMP + (6R)-5,10-methylene-5,6,7,8-tetrahydrofolate = 7,8-dihydrofolate + dTMP
- Tmk, Thymidylate kinase (COG0125; EC 2.7.4.9): HNE_RS08955 (WP_011646817.1, 219 aa)
  dTMP + ATP = dTDP + ADP
Not found in this genome: NrdD (COG1328), Dut2 (COG4508), ThyX (COG1351)
